Sulfur metabolism - Vibrio sinaloensis
KEGG pathway vsi00920
Organism: Vibrio sinaloensis (Prokaryotes > Bacteria > other Gammaproteobacteria > Vibrio)
Projected from a reference pathway through KEGG orthologs, so not all of it need apply to this organism.
Only part of this genome's gene assignments is listed here.
Class: Metabolism > Energy metabolism

## Assimilatory sulfate reduction, sulfate => H2S (module M00176, complete in this genome)
(1) Sulfate <=> Adenylyl sulfate. ATP + Sulfate <=> Diphosphate + Adenylyl sulfate (R00529, EC 2.7.7.4). Catalysed by sulfate adenylyltransferase subunit 1: cysN (MTO69_12155); sulfate adenylyltransferase subunit 2: cysD (MTO69_12160).
(2) Adenylyl sulfate => 3'-Phosphoadenylyl sulfate. ATP + Adenylyl sulfate <=> ADP + 3'-Phosphoadenylyl sulfate (R00509, EC 2.7.1.25). Catalysed by adenylylsulfate kinase: cysC (MTO69_12145).
(3) 3'-Phosphoadenylyl sulfate => Sulfite. Thioredoxin + 3'-Phosphoadenylyl sulfate <=> Thioredoxin disulfide + Sulfite + Adenosine 3',5'-bisphosphate (R02021, EC 1.8.4.8). Catalysed by phosphoadenosine phosphosulfate reductase: MTO69_12105.
(4) Sulfite <=> Hydrogen sulfide. Hydrogen sulfide + 3 NADP+ + 3 H2O <=> Sulfite + 3 NADPH + 3 H+ (R00858, EC 1.8.1.2). Catalysed by sulfite reductase (NADPH) flavoprotein alpha-component: MTO69_12115; sulfite reductase (NADPH) hemoprotein beta-component: cysI (MTO69_12110).

## Cysteine biosynthesis, serine => cysteine (module M00021, complete in this genome)
(1) L-Serine => O-Acetyl-L-serine. L-Serine + Acetyl-CoA <=> O-Acetyl-L-serine + CoA (R00586, EC 2.3.1.30). Catalysed by serine O-acetyltransferase: cysE (MTO69_12535).
(2) O-Acetyl-L-serine + Hydrogen sulfide => L-Cysteine. O-Acetyl-L-serine + Hydrogen sulfide <=> L-Cysteine + Acetate (R00897, EC 2.5.1.47). Catalysed by cysteine synthase: cysK (MTO69_03495), MTO69_04845.

## Further reactions
3'-Phosphoadenylyl sulfate => Adenylyl sulfate. 3'-Phosphoadenylyl sulfate + H2O <=> Adenylyl sulfate + Orthophosphate (R00508, EC 3.1.3.7). Catalysed by 3'(2'), 5'-bisphosphate nucleotidase: cysQ (MTO69_00460).
O-Succinyl-L-homoserine + Hydrogen sulfide => Succinate + L-Homocysteine. O-Succinyl-L-homoserine + Hydrogen sulfide <=> L-Homocysteine + Succinate (R01288, EC 2.5.1.48). Catalysed by cystathionine gamma-synthase: MTO69_12625.
Thiosulfate => Sulfite. Thiosulfate + Cyanide ion <=> Sulfite + Thiocyanate (R01931, EC 2.8.1.1). Catalysed by thiosulfate/3-mercaptopyruvate sulfurtransferase: MTO69_07955, MTO69_14385; thiosulfate sulfurtransferase: glpE (MTO69_12790); thiosulfate sulfurtransferase: MTO69_17120.
L-Homoserine => O-Succinyl-L-homoserine. Succinyl-CoA + L-Homoserine <=> CoA + O-Succinyl-L-homoserine (R01777, EC 2.3.1.46). Catalysed by homoserine O-succinyltransferase/O-acetyltransferase: metA (MTO69_07305).

## Modules complete in this genome
Cysteine biosynthesis, serine => cysteine (M00021)
Assimilatory sulfate reduction, sulfate => H2S (M00176)
